# O-Antigen repeat unit biosynthesis - Mycolicibacter heraklionensis
KEGG pathway mher00542
Organism: Mycolicibacter heraklionensis (Prokaryotes > Bacteria > Actinomycetota > Mycolicibacter)
Projected from a reference pathway through KEGG orthologs, so not all of it need apply to this organism.
Class: Metabolism > Glycan biosynthesis and metabolism

Genes
K3U94_07290: undecaprenyl/decaprenyl-phosphate alpha-N-acetylglucosaminyl 1-phosphate transferase [K02851; EC 2.7.8.33, 2.7.8.35]
